EMBL GEMs Planctomicrobium piriforme DSM 26348: NAD Metabolism
Organism: Planctomicrobium piriforme DSM 26348
5 reactions and 3 genes.
The model file names no subsystems; reactions are grouped by the subsystem or pathway that their identifiers have in BiGG, VMH, KEGG or MetaCyc, so a group may be only a fragment of its pathway.

1. Nicotinate-mononucleotide adenylyltransferase, EC 6.3.5.1
   ATP + Deamino-NAD+ + L-Glutamine + H2O -> AMP + L-Glutamate + H+ + NAD+ + Diphosphate  (cytosol)
   Genes: WP_092046714.1

2. Nicotinamide ribonucleotide phosphohydrolase, EC 3.1.3.5
   H2O + NMN -> Phosphate + N Ribosylnicotinamide C11H15N2O5  (cytosol)
   Genes: WP_092047711.1

3. Purine nucleoside phosphorylase, EC 2.4.2.1
   Phosphate + N Ribosylnicotinamide C11H15N2O5 <-> H+ + Nicotinamide + Alpha-D-Ribose 1-phosphate  (cytosol)
   Genes: WP_092050343.1

4. Nucleotide phosphatase, EC 2.4.2.1
   H+ + Nicotinate + Alpha-D-Ribose 1-phosphate -> Phosphate + Nicotinate D-ribonucleoside  (cytosol)
   Genes: WP_092050343.1

5. Nicotinate D-ribonucleotide synthase (ATP), EC 2.7.1.173
   ATP + Nicotinate D-ribonucleoside -> ADP + H+ + Nicotinate D-ribonucleotide  (cytosol)
   Genes: WP_092047711.1

Genes: WP_092046714.1, WP_092047711.1, WP_092050343.1